MapMan bin: Cell cycle organisation > cell cycle control > regulation > regulatory helicase (RTEL)
Species: Chlamydomonas reinhardtii
Database: MapMan bin assignment (PLAZA 5.0)
Identifier: 13.1.2.6
Parent bin: Cell cycle organisation > cell cycle control > regulation

Genes assigned to this bin (1):
- CHLRE_02g089608v5 (uncharacterized protein)
